A KEGG organism pathway
Organism: Formica exsecta (narrow-headed ant) (Eukaryotes > Animals > Insects > Hymenoptera)
Projected from a reference pathway through KEGG orthologs, so not all of it need apply to this organism.

## Interactions and regulation (reference wiring, genes placed by orthology)
Key: -> activation, -| inhibition, => induced expression, =| repressed expression, --- binding, -+- dissociation, ..> indirect effect, -/- lost interaction, ... state change.
Pten -| Phosphatidylinositol-3,4,5-trisphosphate (dephosphorylation)
Phosphatidylinositol-3,4,5-trisphosphate -> Pdk1
Pdk1 -> Akt (phosphorylation)
Akt -| the complex of gig + Tsc1 (phosphorylation)
the complex of gig + Tsc1 -| Rheb
Rheb -> the complex of 115235920 [RAPTOR] + Tor + PRAS40 + Lst8
the complex of 115235920 [RAPTOR] + Tor + PRAS40 + Lst8 -> Tap42; 115232881 [RPS6KB]/115243306 [RPS6KB]
the complex of 115235920 [RAPTOR] + Tor + PRAS40 + Lst8 -| Atg1; Atg13 (phosphorylation)
115232881 [RPS6KB]/115243306 [RPS6KB] -| chico (indirect effect)
chico -> Pi3K92E/115245827 [PIK3R1_2_3]/115245828 [PIK3R1_2_3]
Pi3K92E/115245827 [PIK3R1_2_3]/115245828 [PIK3R1_2_3] -> Phosphatidylinositol-3,4,5-trisphosphate (phosphorylation)
Tap42 -> mts
mts -| Atg1 (dephosphorylation)
Atg1 -> Atg2; Atg17; Atg13; Atg6; 115238880 [AMBRA1] (phosphorylation)
Atg1 -> Atg14
Atg1 --- Atg101
Atg13 -> Atg9; Atg14; 115244004 [VMP1]
Atg13 --- Atg17; Atg101
Atg17 -> Atg16
115244004 [VMP1] -> Atg6
Atg6 -> 115234131 [NRBF2]; 115235433 [PIK3C3]/115235434 [PIK3C3]
115234131 [NRBF2] -> 115235433 [PIK3C3]/115235434 [PIK3C3]
115235433 [PIK3C3]/115235434 [PIK3C3] -> 1-Phosphatidyl-D-myo-inositol (phosphorylation)
Atg14 -> 115234131 [NRBF2]
Atg14 --- Atg6
Atg2 --- Atg18a/115242754 [WDR45]/115243435 [WDR45]
Atg18a/115242754 [WDR45]/115243435 [WDR45] -> Atg16
115238880 [AMBRA1] -> Atg6 (phosphorylation)
115238880 [AMBRA1] -> Traf6
Traf6 -> Atg1 (ubiquitination)
Ras85D/Ras64B/115233764 [MRAS] -> Pdk1 (indirect effect)
Dsor1 -> rl (phosphorylation)
rl -> the complex of gig + Tsc1 (phosphorylation)
Rab8/Rab39 --- GDP
Rab8/Rab39 --- GTP
Rab8/Rab39 -> ref(2)P
sima -> BNIP3 (indirect effect)
BNIP3 -| Rheb; 115237995 [BCL2L1]/115238016 [BCL2L1]
115237995 [BCL2L1]/115238016 [BCL2L1] -| Atg6
the complex of RagA-B + RagC-D -> the complex of 115235920 [RAPTOR] + Tor + PRAS40 + Lst8
Lst8 --- Tor
Lkb1 -> AMPKalpha (phosphorylation)
AMPKalpha -> the complex of gig + Tsc1 (phosphorylation)
AMPKalpha -| 115235920 [RAPTOR] (phosphorylation)
115235920 [RAPTOR] --- Tor
115239447 [CAMKK2] -> AMPKalpha (phosphorylation)
115245292 [MAP3K7] -> AMPKalpha (phosphorylation)
115238440 [PKA]/115238441 [PKA]/115245822 [PKA] -| AMPKalpha; Atg1; Atg13; Atg8a/115239548 [MAP1LC] (phosphorylation)
115238440 [PKA]/115238441 [PKA]/115245822 [PKA] -> PRAS40 (phosphorylation)
PRAS40 -| Tor; 115235920 [RAPTOR]
Itpr -| Atg6
TP53INP -> 115244004 [VMP1]; Atg8a/115239548 [MAP1LC]
Syx17 -> Atg14
115236394 [SUPT20H] -> Atg9
EndoB -> Uvrag; Atg9
Uvrag -| Atg14 (indirect effect)
Uvrag -> Rubicon; Atg6
Rubicon -| 115235433 [PIK3C3]/115235434 [PIK3C3] (indirect effect)
Ire1 -> bsk (indirect effect)
bsk -| 115237995 [BCL2L1]/115238016 [BCL2L1] (phosphorylation)
Gcn2 -> eIF2alpha (phosphorylation)
115244456 [DAPK] -> Atg6 (phosphorylation)
115246222 [HMGB1] -> Atg6
Vps15 -> 115235433 [PIK3C3]/115235434 [PIK3C3]
115237125 [MTMR3_4] -| 1-Phosphatidyl-1D-myo-inositol 3-phosphate (dephosphorylation)
1-Phosphatidyl-1D-myo-inositol 3-phosphate -> Atg18a/115242754 [WDR45]/115243435 [WDR45]; 115234096 [ZFYVE1]
EDTP -| 1-Phosphatidyl-1D-myo-inositol 3-phosphate (dephosphorylation)
Atg7 -> Atg12; Atg8a/115239548 [MAP1LC]
Atg12 --- Atg5
Atg10 -> Atg12
Atg16 --- the complex of Atg5 + Atg12
the complex of Atg12 + Atg5 + Atg16 -> Atg3
the complex of Atg12 + Atg5 + Atg16 -> Atg8a/115239548 [MAP1LC] (indirect effect)
Atg3 -> Atg8a/115239548 [MAP1LC]
Atg4b/Atg4a -> Atg8a/115239548 [MAP1LC]
Phosphatidylethanolamine --- Atg8a/115239548 [MAP1LC]
Atg8a/115239548 [MAP1LC] --- ref(2)P/bchs
ref(2)P/bchs --- RpL40 group (RpL40, RpS27A, 115235359 [UBB_C], Ubi-p63E)
Syx17 --- Snap29
Ykt6 --- Snap29
Snap29 --- Syx7
Atg8a/115239548 [MAP1LC] --- Epg5; Plekhm1; Vps11 group (Vps11, Vps16A, dor, car, lt, 115239605 [VPS39]); Bruce; Grasp65
Epg5 --- Rab7
Grasp65 --- 115241284 [LAMP1_2]
Vps11 group --- Rab7
Plekhm1 --- Rab7

## Genes
chico (115242179): insulin receptor substrate 1-B-like isoform X1 [K16172]
Pi3K92E (115234077): phosphatidylinositol 4,5-bisphosphate 3-kinase catalytic subunit delta isoform [K00922; EC 2.7.1.153]
115245827: uncharacterized protein LOC115245827 [K02649]
115245828: phosphatidylinositol 3-kinase regulatory subunit gamma-like [K02649]
Pdk1 (115234796): 3-phosphoinositide-dependent protein kinase 1 isoform X1 [K06276; EC 2.7.11.1]
Akt (115244446): RAC-beta serine/threonine-protein kinase B isoform X1 [K04456; EC 2.7.11.1]
Pten (115235195): phosphatidylinositol 3,4,5-trisphosphate 3-phosphatase and dual-specificity protein phosphatase PTEN isoform X1 [K01110; EC 3.1.3.16, 3.1.3.48, 3.1.3.67]
Ras85D (115234907): GTPase HRas [K07827]
115233764: ras-related protein M-Ras-like [K07831]
Ras64B (115245068): ras-like protein 2 [K07830]
Dsor1 (115240360): dual specificity mitogen-activated protein kinase kinase dSOR1 [K04368; EC 2.7.12.2]
rl (115236103): mitogen-activated protein kinase 1 [K04371; EC 2.7.11.24]
sima (115234518): uncharacterized protein LOC115234518 isoform X1 [K08268]
gig (115237933): tuberin [K07207]
Tsc1 (115234138): hamartin [K07206]
BNIP3 (115240445): BCL2/adenovirus E1B 19 kDa protein-interacting protein 3 isoform X1 [K15464]
Rheb (115238868): GTP-binding protein Rheb homolog [K07208]
115235920: regulatory-associated protein of mTOR-like isoform X1 [K07204]
Tor (115242561): serine/threonine-protein kinase mTOR isoform X1 [K07203; EC 2.7.11.1]
PRAS40 (115238393): uncharacterized protein LOC115238393 isoform X1 [K16184]
Lst8 (115244893): target of rapamycin complex subunit lst8 [K08266]
115232881: ribosomal protein S6 kinase beta-1-like [K04688; EC 2.7.11.1]
115243306: ribosomal protein S6 kinase beta-1-like isoform X1 [K04688; EC 2.7.11.1]
Tap42 (115244135): immunoglobulin-binding protein 1b isoform X1 [K17606]
mts (115245178): serine/threonine-protein phosphatase 2A catalytic subunit alpha isoform [K04382; EC 3.1.3.16]
Atg1 (115246236): serine/threonine-protein kinase unc-51 isoform X1 [K08269; EC 2.7.11.1]
Atg13 (115233679): autophagy-related protein 13 isoform X1 [K08331]
Atg101 (115237799): autophagy-related protein 101 isoform X1 [K19730]
Atg17 (115234108): RB1-inducible coiled-coil protein 1 isoform X1 [K17589]
Atg2 (115240582): autophagy-related protein 2 homolog B [K17906]
Atg18a (115240017): WD repeat domain phosphoinositide-interacting protein 2 isoform X1 [K17908]
115242754: WD repeat domain phosphoinositide-interacting protein 3 isoform X1 [K22991]
115243435: WD repeat domain phosphoinositide-interacting protein 4-like [K22991]
Atg9 (115237658): autophagy-related protein 9A [K17907]
115236394: transcription factor SPT20 homolog isoform X1 [K21245]
Rab8 (115243550): ras-related protein Rab-8A isoform X1 [K07901]
Rab39 (115241151): ras-related protein Rab-39B [K07925]
ref(2)P (115245957): sequestosome-1 isoform X1 [K14381]
IKKepsilon (115240033): serine/threonine-protein kinase TBK1 [K05410; EC 2.7.11.10]
Rab1 (115233482): ras-related protein Rab-1A [K07874]
RagA-B (115234672): ras-related GTP-binding protein A [K16185]
RagC-D (115233426): ras-related GTP-binding protein C [K16186]
Lkb1 (115234099): serine/threonine-protein kinase STK11 isoform X1 [K07298; EC 2.7.11.1]
AMPKalpha (115243937): 5'-AMP-activated protein kinase catalytic subunit alpha-2 [K07198; EC 2.7.11.31]
115238440: cAMP-dependent protein kinase catalytic subunit 1 [K04345; EC 2.7.11.11]
115238441: cAMP-dependent protein kinase catalytic subunit 1 [K04345; EC 2.7.11.11]
115245822: cAMP-dependent protein kinase catalytic subunit beta-like [K04345; EC 2.7.11.11]
bsk (115235148): stress-activated protein kinase JNK isoform X1 [K04440; EC 2.7.11.24]
115237995: bcl-2-like protein 1 [K04570]
115238016: bcl-2-like protein 1 [K04570]
Atg6 (115234397): beclin-1-like protein isoform X1 [K08334]
115234131: nuclear receptor-binding factor 2-like [K21246]
Vps15 (115245851): phosphoinositide 3-kinase regulatory subunit 4 [K08333; EC 2.7.11.1]
115235433: phosphatidylinositol 3-kinase catalytic subunit type 3-like [K00914; EC 2.7.1.137]
115235434: phosphatidylinositol 3-kinase catalytic subunit type 3-like [K00914; EC 2.7.1.137]
Atg14 (115235087): beclin 1-associated autophagy-related key regulator isoform X1 [K17889]
115238880: AP2/ERF domain-containing protein PFD0985w-like isoform X1 [K17985]
Traf6 (115238130): TNF receptor-associated factor 6 isoform X1 [K03175; EC 2.3.2.27]
TP53INP (115240242): uncharacterized protein LOC115240242 [K21247]
115244004: vacuole membrane protein 1-like [K21248]
Syx17 (115232821): syntaxin-17 isoform X1 [K08491]
Uvrag (115244652): UV radiation resistance-associated protein isoform X1 [K21249]
EndoB (115240911): endophilin-B1 isoform X1 [K11248]
Rubicon (115242382): run domain Beclin-1-interacting and cysteine-rich domain-containing protein [K19330]
115239447: calcium/calmodulin-dependent protein kinase kinase 2 [K07359; EC 2.7.11.17]
115245292: mitogen-activated protein kinase kinase kinase 7-like [K04427; EC 2.7.11.25]
Ire1 (115243174): serine/threonine-protein kinase/endoribonuclease IRE1 [K08852; EC 2.7.11.1, 3.1.26.-]
Itpr (115239539): inositol 1,4,5-trisphosphate receptor isoform X1 [K04958]
115244456: death-associated protein kinase 1-like isoform X1 [K08803; EC 2.7.11.1]
115246222: high mobility group protein DSP1-like isoform X1 [K10802]
Gcn2 (115245274): eIF-2-alpha kinase GCN2 [K16196; EC 2.7.11.1]
eIF2alpha (115236242): LOW QUALITY PROTEIN: eukaryotic translation initiation factor 2 subunit 1 [K03237]
115237125: myotubularin-related protein 3 [K18082; EC 3.1.3.48, 3.1.3.64, 3.1.3.95]
EDTP (115237617): myotubularin-related protein 14 isoform X1 [K18086; EC 3.1.3.64, 3.1.3.95]
115234096: zinc finger FYVE domain-containing protein 1-like [K17603]
Atg12 (115239954): autophagy protein 12-like [K08336]
Atg5 (115244294): autophagy protein 5 [K08339]
Atg16 (115237832): autophagy-related protein 16-1 isoform X1 [K17890]
Atg7 (115236786): ubiquitin-like modifier-activating enzyme atg7 isoform X1 [K08337]
Atg10 (115243876): ubiquitin-like-conjugating enzyme ATG10 isoform X1 [K17888]
Atg3 (115235849): ubiquitin-like-conjugating enzyme ATG3 [K08343]
Atg8a (115240413): gamma-aminobutyric acid receptor-associated protein [K08341]
115239548: microtubule-associated proteins 1A/1B light chain 3A-like [K10435]
Atg4b (115241181): cysteine protease ATG4D isoform X1 [K08342; EC 3.4.22.-]
Atg4a (115245515): cysteine protease ATG4B isoform X1 [K08342; EC 3.4.22.-]
bchs (115235034): WD repeat and FYVE domain-containing protein 3 isoform X1 [K22262]
RpL40 (115238275): ubiquitin-60S ribosomal protein L40 [K02927]
RpS27A (115234476): ubiquitin-40S ribosomal protein S27a [K02977]
115235359: polyubiquitin [K08770]
Ubi-p63E (115237437): polyubiquitin-A [K08770]
Snap29 (115238313): synaptosomal-associated protein 29 [K08509]
Ykt6 (115233747): synaptobrevin homolog YKT6 [K08516]
Syx7 (115240241): syntaxin-7 [K08488]
Epg5 (115238797): ectopic P granules protein 5 homolog [K23883]
Plekhm1 (115233060): pleckstrin homology domain-containing family M member 2 [K23282]
Vps11 (115238419): vacuolar protein sorting-associated protein 11 homolog isoform X1 [K20179]
Vps16A (115245112): vacuolar protein sorting-associated protein 16 homolog [K20180]
dor (115244155): vacuolar protein sorting-associated protein 18 homolog isoform X1 [K20181]
car (115237434): vacuolar protein sorting-associated protein 33A [K20182]
115239605: vam6/Vps39-like protein [K20183]
lt (115243181): vacuolar protein sorting-associated protein 41 homolog isoform X1 [K20184]
Bruce (115237663): LOW QUALITY PROTEIN: baculoviral IAP repeat-containing protein 6-like [K10586; EC 2.3.2.23]
Grasp65 (115241190): Golgi reassembly-stacking protein 2 [K26797]
Rab7 (115241661): ras-related protein Rab-7a isoform X1 [K07897; EC 3.6.5.2]
115241284: lysosome-associated membrane glycoprotein 1-like isoform X1 [K06528]
115237715: lysosomal aspartic protease-like isoform X1 [K01379; EC 3.4.23.5]
cathD (115237716): lysosomal aspartic protease-like [K01379; EC 3.4.23.5]
115237729: lysosomal aspartic protease-like [K01379; EC 3.4.23.5]
115246051: lysosomal aspartic protease-like [K01379; EC 3.4.23.5]
115246058: lysosomal aspartic protease-like [K01379; EC 3.4.23.5]
115246061: lysosomal aspartic protease-like [K01379; EC 3.4.23.5]
115246062: lysosomal aspartic protease-like [K01379; EC 3.4.23.5]
CtsL1 (115238658): cathepsin L [K01365; EC 3.4.22.15]
Ilp1 (115238986): LIRP isoform X1

The pathway described above: Autophagy - animal - Formica exsecta (narrow-headed ant)
KEGG pathway fex04140
Class: Cellular Processes > Transport and catabolism

Autophagy (or macroautophagy) is a cellular catabolic pathway involving in protein degradation, organelle turnover, and non-selective breakdown of cytoplasmic components, which is evolutionarily conserved among eukaryotes and exquisitely regulated. This progress initiates with production of the autophagosome, a double-membrane intracellular structure of reticular origin that engulfs cytoplasmic contents and ultimately fuses with lysosomes for cargo degradation. Autophagy is regulated in response to extra- or intracellular stress and signals such as starvation, growth factor deprivation and ER stress. Constitutive level of autophagy plays an important role in cellular homeostasis and maintains quality control of essential cellular components.
